A KEGG organism pathway
Organism: Stygiolobus azoricus (Prokaryotes > Archaea > Thermoproteota > Stygiolobus)
Projected from a reference pathway through KEGG orthologs, so not all of it need apply to this organism.

Genes
* D1868_09560: DNA primase [K02316; EC 2.7.7.101]
* D1868_07615: reverse transcriptase-like protein [K03469; EC 3.1.26.4]
* D1868_10265: ribonuclease HII [K03470; EC 3.1.26.4]
* D1868_05065: DNA-directed DNA polymerase I [K02319; EC 2.7.7.7]
* D1868_05805: DNA polymerase II [K02319; EC 2.7.7.7]
* D1868_09555: DNA polymerase II [K02319; EC 2.7.7.7]
* D1868_01460: AAA domain-containing protein [K10726; EC 5.6.2.3]
* priS (D1868_00225): DNA primase small subunit PriS [K02683; EC 2.7.7.102]
* D1868_05090: DNA primase regulatory subunit PriL [K18882]
* D1868_00230: DNA polymerase sliding clamp [K04802]
* D1868_02445: DNA polymerase sliding clamp [K04802]
* D1868_02485: DNA polymerase sliding clamp [K04802]
* D1868_01495: replication factor C small subunit [K04801]
* D1868_01490: replication factor C large subunit [K04800]
* D1868_01385: flap endonuclease-1 [K04799; EC 3.1.-.-]
* D1868_00900: ATP-dependent DNA ligase [K10747; EC 6.5.1.1, 6.5.1.6, 6.5.1.7]

Name of this pathway: DNA replication - Stygiolobus azoricus
KEGG pathway sazo03030
Class: Genetic Information Processing > Replication and repair
